Organism: Rhodovulum steppense. Proteins placed by automatic annotation (unreviewed entries).

Sub-pathway: UMP from uracil
Step 1 of 1: uracil phosphoribosyltransferase (EC 2.4.2.9). Genes: upp (EV216_13516, A0A4V2R3E4)
  UMP + diphosphate = 5-phospho-alpha-D-ribose 1-diphosphate + uracil [RHEA:13017]

Pathway: UMP biosynthesis via salvage pathway (pyrimidine metabolism) in Rhodovulum steppense.
